Organism: Aspergillus puulaauensis. Proteins placed by automatic annotation (unreviewed entries).

Sub-pathway: xanthine from guanine
Step 1 of 1: guanine deaminase (EC 3.5.4.3). Genes: APUU_70034A (A0A7R8AQN4)
  guanine + H2O + H(+) = xanthine + NH4(+) [RHEA:14665]

Pathway: guanine degradation (purine metabolism) in Aspergillus puulaauensis.
